Organism: Thermothielavioides terrestris NRRL 8126. Proteins placed by automatic annotation (unreviewed entries).

Sub-pathway: CTP from cytidine
Step 1 of 3: uridine/cytidine kinase (EC 2.7.1.48). Genes: THITE_2122825 (G2REA1)
  cytidine + ATP = CMP + ADP + H(+) [RHEA:24674]
  uridine + ATP = UMP + ADP + H(+) [RHEA:16825]

Pathway: CTP biosynthesis via salvage pathway (pyrimidine metabolism) in Thermothielavioides terrestris NRRL 8126.
